Organism: Erigeron canadensis
Source: MapMan bin assignment (PLAZA 5.0)

Genes assigned to this bin (3):
- ECA238G4460
- ECA248G1026
- ECA236G4181

MapMan bin: Cellular respiration > glycolysis > cytosolic glycolysis > fructose-bisphosphate aldolase (FBA)
Identifier: 2.1.1.2
Parent bin: Cellular respiration > glycolysis > cytosolic glycolysis
